Organism: Aeromonas hydrophila subsp. hydrophila ATCC 7966. Proteins placed by automatic annotation (unreviewed entries).

Sub-pathway: isocitrate from oxaloacetate
Step 1 of 2: citrate synthase (unknown stereospecificity) (EC 2.3.3.16); citrate (Si)-synthase (EC 2.3.3.1). Genes: gltA (AHA_1922, A0KJK2)
  oxaloacetate + acetyl-CoA + H2O = citrate + CoA + H(+) [RHEA:16845]
Step 1 of 2: citrate synthase (unknown stereospecificity) (EC 2.3.3.16); citrate (Si)-synthase (EC 2.3.3.1); 2-methylcitrate synthase (EC 2.3.3.5). Genes: AHA_2266 (A0KKI8)
  oxaloacetate + acetyl-CoA + H2O = citrate + CoA + H(+) [RHEA:16845]
  propanoyl-CoA + oxaloacetate + H2O = (2S,3S)-2-methylcitrate + CoA + H(+) [RHEA:23780]
Step 2 of 2: aconitate hydratase (EC 4.2.1.3); 2-methylisocitrate dehydratase (EC 4.2.1.99). Genes: acnB (AHA_3856, A0KPU4)
  citrate = D-threo-isocitrate [RHEA:10336]
  (2S,3R)-3-hydroxybutane-1,2,3-tricarboxylate = 2-methyl-cis-aconitate + H2O [RHEA:17941]

Sub-pathway: succinate from succinyl-CoA (ligase route)
Step 1 of 1: succinate--CoA ligase (ADP-forming) (EC 6.2.1.5); succinate--CoA ligase (GDP-forming) (EC 6.2.1.4). Genes: sucD (AHA_1930, A0KJL0)
  succinate + ATP + CoA = succinyl-CoA + ADP + phosphate [RHEA:17661]
  GTP + succinate + CoA = succinyl-CoA + GDP + phosphate [RHEA:22120]

Sub-pathway: fumarate from succinate (eukaryal route)
Step 1 of 1: succinate dehydrogenase (EC 1.3.5.1). Genes: sdhA (AHA_1925, A0KJK5)
  a quinone + succinate = fumarate + a quinol [RHEA:40523]

Sub-pathway: (S)-malate from fumarate
Step 1 of 1: fumarate hydratase (EC 4.2.1.2). Genes: fumC (AHA_3294, A0KND4)
  (S)-malate = fumarate + H2O [RHEA:12460]

Not placed at a step:
Other members. Genes: AHA_1924 (A0KJK4)

Pathway: tricarboxylic acid cycle (carbohydrate metabolism) in Aeromonas hydrophila subsp. hydrophila ATCC 7966.
